Phytoene biosynthesis in Longispora fulva

Class: Carotenoid biosynthesis. Proteins placed by automatic annotation (unreviewed entries).

Other members. Genes: IW245_005653 (A0A8J7KLK1)
